Pentose phosphate pathway in Haliangium ochraceum DSM 14365

Genome GCF_000024805.1 (Myxococcota); 6 of 8 orthologous groups present.

- Zwf, Glucose-6-phosphate dehydrogenase (COG0364; EC 1.1.1.49): HOCH_RS21885 (WP_012829523.1, 487 aa)
  D-glucose 6-phosphate + NADP(+) = 6-phospho-D-glucono-1,5-lactone + NADPH + H(+)
- Pgl, 6-phosphogluconolactonase (COG0363; EC 3.1.1.31): HOCH_RS21890 (WP_012829524.1, 238 aa)
  6-phospho-D-glucono-1,5-lactone + H2O = 6-phospho-D-gluconate + H(+)
- Rpe, Ribulose-5-phosphate 3-epimerase (COG0036; EC 5.1.3.1): HOCH_RS12655 (WP_012827732.1, 234 aa)
  D-ribulose 5-phosphate = D-xylulose 5-phosphate
- RpiB, Ribose 5-phosphate isomerase B (COG0698; EC 5.3.1.6): HOCH_RS28070 (WP_012830717.1, 160 aa)
  aldehydo-D-ribose 5-phosphate = D-ribulose 5-phosphate
- TktA, Transketolase (COG0021; EC 2.2.1.1): HOCH_RS19080 (WP_012828977.1, 675 aa)
  D-sedoheptulose 7-phosphate + D-glyceraldehyde 3-phosphate = aldehydo-D-ribose 5-phosphate + D-xylulose 5-phosphate
- TalB, Transaldolase (COG0176; EC 2.2.1.2): HOCH_RS00050 (WP_012825279.1, 214 aa)
  D-sedoheptulose 7-phosphate + D-glyceraldehyde 3-phosphate = D-erythrose 4-phosphate + beta-D-fructose 6-phosphate
Not found in this genome: Gnd (COG0362), RpiA (COG0120)
